Protoheme biosynthesis in Gluconacetobacter tumulisoli

Class: Porphyrin-containing compound metabolism. Proteins placed by automatic annotation (unreviewed entries).

Sub-pathway: protoheme from protoporphyrin-IX
Step 1 of 1: protoporphyrin ferrochelatase (EC 4.98.1.1); coproporphyrin ferrochelatase (EC 4.99.1.9). Genes: hemH (HLH28_09770, A0A7W4K7R2)
  heme b + 2 H(+) = protoporphyrin IX + Fe(2+) [RHEA:22584]
  Fe-coproporphyrin III + 2 H(+) = coproporphyrin III + Fe(2+) [RHEA:49572]
